Molybdopterin biosynthesis in Aeromicrobium endophyticum

Class: Cofactor biosynthesis. Proteins placed by automatic annotation (unreviewed entries).

Member: molybdopterin molybdotransferase (EC 2.10.1.1). Genes: DX116_10380 (A0A371PDW8)
  adenylyl-molybdopterin + molybdate = Mo-molybdopterin + AMP + H(+) [RHEA:35047]
Member: GTP 3',8-cyclase (EC 4.1.99.22). Genes: moaA (DX116_13865, A0A371P3W1)
  GTP + AH2 + S-adenosyl-L-methionine = (8S)-3',8-cyclo-7,8-dihydroguanosine 5'-triphosphate + 5'-deoxyadenosine + L-methionine + A + H(+) [RHEA:49576]
Member: cyclic pyranopterin monophosphate synthase (EC 4.6.1.17). Genes: moaC (DX116_10385, A0A371PE26)
  (8S)-3',8-cyclo-7,8-dihydroguanosine 5'-triphosphate = cyclic pyranopterin phosphate + diphosphate [RHEA:49580]
Other members. Genes: DX116_10390 (A0A371PDA8)
